Pathway: Antigen processing and presentation - Myotis lucifugus (little brown bat)
KEGG pathway mlf04612
Organism: Myotis lucifugus (little brown bat) (Eukaryotes > Animals > Mammals > Chiroptera)
Derived from the reference map by orthology, which does not show that the pathway is active here.
Class: Organismal Systems > Immune system

Interactions and regulation (reference wiring, genes placed by orthology):
  IFNG activates PSME1/PSME2/PSME3.
  TNF activates PSME1/PSME2/PSME3.
  TAPBP binds 102416963 [MHC1] group (102416963 [MHC1], 102417058 [MHC1], 102417991 [MHC1], 102418018 [MHC1], 102418243 [MHC1], 102422085 [MHC1], 102422972 [MHC1], 102424088 [MHC1], 102424768 [MHC1], 102424815 [MHC1], 102428684 [MHC1], 102429481 [MHC1], 102429581 [MHC1], 102431053 [MHC1], 102431662 [MHC1], 102432715 [MHC1], 102433344 [MHC1], 102435002 [MHC1], 102435927 [MHC1], 102438185 [MHC1], 102438496 [MHC1], 102440606 [MHC1], 102440675 [MHC1], 102441816 [MHC1], 102442224 [MHC1], 102442541 [MHC1], 111822961 [MHC1], 111822980 [MHC1], 111823006 [MHC1]) and TAP1/TAP2.
  102416963 [MHC1] group changes state to 102416963 [MHC1] group.
  102416963 [MHC1] group activates KLRD1 group (KLRD1, 102422940 [KLRC1], 102435583 [KLRC1], 102435896 [KLRC1], 102436514 [KLRC1], 111824975 [KLRC2_3], 111823993 [KIR3DL]).
  CD8B binds 102416963 [MHC1] group.
  LGMN activates CD74.
  CD74 changes state to CD74.
  CTSB group (CTSB, CTSL, CTSS, 102426649 [CTSL], 102440001 [CTSL]) activates CD74.
  102416953 [MHC2] group (102416953 [MHC2], 102417268 [MHC2], 102417382 [MHC2], 102417581 [MHC2], 102417899 [MHC2], 102418131 [MHC2], 102418225 [MHC2], 102418553 [MHC2], 102419081 [MHC2], 102419180 [MHC2], 102421254 [MHC2], 102422459 [MHC2], 102423144 [MHC2], 102423440 [MHC2], 102423684 [MHC2], 102423734 [MHC2], 102423747 [MHC2], 102423761 [MHC2], 102424046 [MHC2], 102424057 [MHC2], 102424361 [MHC2], 102424373 [MHC2], 102425725 [MHC2], 102426046 [MHC2], 102426241 [MHC2], 102426355 [MHC2], 102428157 [MHC2], 102429593 [MHC2], 102431149 [MHC2], 102431574 [MHC2], 102431769 [MHC2], 102431885 [MHC2], 102433442 [MHC2], 102433751 [MHC2], 102434058 [MHC2], 102434372 [MHC2], 102439327 [MHC2], 102441293 [MHC2], 102441506 [MHC2], 102443188 [MHC2], 106694679 [MHC2], 106695222 [MHC2], 111822996 [MHC2], 111823581 [MHC2], 111824054 [MHC2]) activates CD74.
  CD4 binds 102416953 [MHC2] group.
  CIITA activates RFX5/RFXANK/RFXAP, CREB1 and NFYA/NFYB/NFYC.
  102416953 [MHC2] group changes state to 102416953 [MHC2] group.

Genes:
  CTSB (102423523): cathepsin B [K01363; EC 3.4.22.1]
  102426649: cathepsin L1-like [K01365; EC 3.4.22.15]
  CTSL (102429543): cathepsin L1 [K01365; EC 3.4.22.15]
  102440001: cathepsin L1-like isoform X1 [K01365; EC 3.4.22.15]
  CTSS (102439661): cathepsin S isoform X1 [K01368; EC 3.4.22.27]
  LGMN (102425900): legumain [K01369; EC 3.4.22.34]
  TNF (102437558): tumor necrosis factor isoform X1 [K03156]
  102425210: heat shock 70 kDa protein 1 [K03283]
  102425512: heat shock 70 kDa protein 1-like [K03283]
  HSPA1L (102425826): heat shock 70 kDa protein 1-like [K03283]
  HSPA8 (102426882): heat shock cognate 71 kDa protein [K03283]
  HSP90AB1 (102419327): heat shock protein HSP 90-beta [K04079]
  HSP90AA1 (102433810): heat shock protein HSP 90-alpha [K04079]
  IFNG (102438946): interferon gamma [K04687]
  TAP1 (102421555): LOW QUALITY PROTEIN: antigen peptide transporter 1 [K05653; EC 7.4.2.14]
  TAP2 (102422762): antigen peptide transporter 2 [K05654; EC 7.4.2.14]
  CREB1 (102428529): cyclic AMP-responsive element-binding protein 1 isoform X1 [K05870]
  CD4 (102427698): T-cell surface glycoprotein CD4 [K06454]
  CD8B (102431421): T-cell surface glycoprotein CD8 beta chain [K06459]
  CD74 (102438977): HLA class II histocompatibility antigen gamma chain [K06505]
  KLRD1 (102434664): natural killer cells antigen CD94 [K06516]
  102422940: NKG2-A/NKG2-B type II integral membrane protein-like [K06541]
  102435583: NKG2-A/NKG2-B type II integral membrane protein-like [K06541]
  102435896: NKG2-A/NKG2-B type II integral membrane protein-like [K06541]
  102436514: NKG2-A/NKG2-B type II integral membrane protein-like [K06541]
  PSME1 (102427180): proteasome activator complex subunit 1 [K06696]
  PSME2 (102426547): proteasome activator complex subunit 2 isoform X1 [K06697]
  PSME3 (102441316): proteasome activator complex subunit 3 isoform X2 [K06698]
  102416963: patr class I histocompatibility antigen, B-1 alpha chain-like [K06751]
  102417058: HLA class I histocompatibility antigen, A-11 alpha chain-like [K06751]
  102417991: BOLA class I histocompatibility antigen, alpha chain BL3-7-like [K06751]
  102418018: class I histocompatibility antigen, Gogo-B*0103 alpha chain-like [K06751]
  102418243: class I histocompatibility antigen, Gogo-B*0103 alpha chain-like isoform X1 [K06751]
  102422085: class I histocompatibility antigen, Gogo-B*0102 alpha chain-like [K06751]
  102422972: HLA class I histocompatibility antigen, B-57 alpha chain-like [K06751]
  102424088: H-2 class I histocompatibility antigen, alpha chain-like isoform X1 [K06751]
  102424768: HLA class I histocompatibility antigen, B-15 alpha chain-like [K06751]
  102424815: HLA class I histocompatibility antigen, B-45 alpha chain-like isoform X3 [K06751]
  102428684: HLA class I histocompatibility antigen, B-57 alpha chain-like [K06751]
  102429481: HLA class I histocompatibility antigen, B-67 alpha chain-like isoform X12 [K06751]
  102429581: saoe class I histocompatibility antigen, A alpha chain-like isoform X1 [K06751]
  102431053: HLA class I histocompatibility antigen, B-82 alpha chain-like [K06751]
  102431662: HLA class I histocompatibility antigen, B-18 alpha chain-like isoform X1 [K06751]
  102432715: patr class I histocompatibility antigen, B-2 alpha chain-like isoform X6 [K06751]
  102433344: HLA class I histocompatibility antigen, B-67 alpha chain-like isoform X2 [K06751]
  102435002: HLA class I histocompatibility antigen, B-67 alpha chain-like isoform X3 [K06751]
  102435927: HLA class I histocompatibility antigen, B-67 alpha chain-like isoform X1 [K06751]
  102438185: patr class I histocompatibility antigen, A-126 alpha chain-like isoform X2 [K06751]
  102438496: patr class I histocompatibility antigen, A-126 alpha chain-like isoform X1 [K06751]
  102440606: HLA class I histocompatibility antigen, B-54 alpha chain-like isoform X1 [K06751]
  102440675: HLA class I histocompatibility antigen, B-46 alpha chain-like isoform X10 [K06751]
  102441816: patr class I histocompatibility antigen, A-108 alpha chain-like isoform X1 [K06751]
  102442224: HLA class I histocompatibility antigen, B-14 alpha chain-like [K06751]
  102442541: HLA class I histocompatibility antigen, B-15 alpha chain-like [K06751]
  111822961: HLA class I histocompatibility antigen, B-15 alpha chain-like [K06751]
  111822980: patr class I histocompatibility antigen, A-126 alpha chain-like isoform X3 [K06751]
  111823006: saoe class I histocompatibility antigen, A alpha chain-like [K06751]
  102416953: SLA class II histocompatibility antigen, DQ haplotype D alpha chain-like [K06752]
  102417268: HLA class II histocompatibility antigen, DQ beta 1 chain-like [K06752]
  102417382: SLA class II histocompatibility antigen, DQ haplotype D alpha chain-like [K06752]
  102417581: DLA class II histocompatibility antigen, DR-1 beta chain-like [K06752]
  102417899: DLA class II histocompatibility antigen, DR-1 beta chain-like [K06752]
  102418131: HLA class II histocompatibility antigen, DR alpha chain-like [K06752]
  102418225: HLA class II histocompatibility antigen, DRB1-4 beta chain-like [K06752]
  102418553: SLA class II histocompatibility antigen, DQ haplotype C beta chain-like [K06752]
  102419081: RLA class II histocompatibility antigen, DP alpha-1 chain-like [K06752]
  102419180: SLA class II histocompatibility antigen, DQ haplotype D alpha chain-like [K06752]
  102421254: HLA class II histocompatibility antigen, DM beta chain [K06752]
  102422459: HLA class II histocompatibility antigen, DM alpha chain [K06752]
  102423144: SLA class II histocompatibility antigen, DQ haplotype D alpha chain-like isoform X2 [K06752]
  102423440: boLa class II histocompatibility antigen, DQB*0101 beta chain-like [K06752]
  102423684: HLA class II histocompatibility antigen, DP beta 1 chain-like isoform X1 [K06752]
  102423734: SLA class II histocompatibility antigen, DQ haplotype D alpha chain-like [K06752]
  102423747: DLA class II histocompatibility antigen, DR-1 beta chain-like [K06752]
  102423761: DLA class II histocompatibility antigen, DR-1 beta chain-like [K06752]
  102424046: boLa class II histocompatibility antigen, DQB*0101 beta chain-like [K06752]
  102424057: DLA class II histocompatibility antigen, DR-1 beta chain-like isoform X1 [K06752]
  102424361: HLA class II histocompatibility antigen, DQ alpha 2 chain-like [K06752]
  102424373: HLA class II histocompatibility antigen, DR beta 5 chain-like [K06752]
  102425725: HLA class II histocompatibility antigen, DR alpha chain-like [K06752]
  102426046: DLA class II histocompatibility antigen, DR-1 beta chain-like [K06752]
  102426241: HLA class II histocompatibility antigen, DQ alpha 2 chain-like [K06752]
  102426355: SLA class II histocompatibility antigen, DQ haplotype D alpha chain-like [K06752]
  102428157: DLA class II histocompatibility antigen, DR-1 beta chain-like [K06752]
  102429593: H-2 class II histocompatibility antigen, E-S beta chain-like [K06752]
  102431149: HLA class II histocompatibility antigen, DRB1-9 beta chain-like [K06752]
  102431574: DLA class II histocompatibility antigen, DR-1 beta chain-like [K06752]
  102431769: HLA class II histocompatibility antigen, DRB1-4 beta chain-like [K06752]
  102431885: DLA class II histocompatibility antigen, DR-1 beta chain-like [K06752]
  102433442: DLA class II histocompatibility antigen, DR-1 beta chain-like [K06752]
  102433751: DLA class II histocompatibility antigen, DR-1 beta chain-like [K06752]
  102434058: DLA class II histocompatibility antigen, DR-1 beta chain-like [K06752]
  102434372: DLA class II histocompatibility antigen, DR-1 beta chain-like [K06752]
  102439327: SLA class II histocompatibility antigen, DQ haplotype D alpha chain-like [K06752]
  102441293: SLA class II histocompatibility antigen, DQ haplotype D alpha chain-like [K06752]
  102441506: DLA class II histocompatibility antigen, DR-1 beta chain-like [K06752]
  102443188: HLA class II histocompatibility antigen, DQ alpha 2 chain-like [K06752]
  106694679: SLA class II histocompatibility antigen, DQ haplotype D alpha chain-like [K06752]
  106695222: DLA class II histocompatibility antigen, DR-1 beta chain-like [K06752]
  111822996: HLA class II histocompatibility antigen, DQ beta 1 chain-like [K06752]
  111823581: HLA class II histocompatibility antigen, DQ beta 1 chain-like [K06752]
  111824054: DLA class II histocompatibility antigen, DR-1 beta chain-like [K06752]
  111823993: leukocyte immunoglobulin-like receptor subfamily B member 3 isoform X1 [K07980]
  CANX (102442616): calnexin isoform X1 [K08054]
  B2M (102439654): beta-2-microglobulin [K08055]
  PDIA3 (102433278): protein disulfide-isomerase A3 [K08056; EC 5.3.4.1]
  CALR (102438377): calreticulin [K08057]
  TAPBP (102437357): tapasin [K08058]
  IFI30 (102429529): interferon, gamma-inducible protein 30 [K08059]
  CIITA (102440095): LOW QUALITY PROTEIN: MHC class II transactivator [K08060; EC 2.7.11.1]
  RFX5 (102424630): regulatory factor X 5 [K08061]
  RFXANK (102441245): regulatory factor X-associated ankyrin-containing protein [K08062]
  RFXAP (102428345): regulatory factor X-associated protein [K08063]
  NFYA (102432164): nuclear transcription factor Y, alpha [K08064]
  NFYB (102420295): nuclear transcription Y subunit beta [K08065]
  NFYC (102436136): nuclear transcription factor Y, gamma [K08066]
  HSPA4 (102435767): heat shock 70kDa protein 4 [K09489]
  HSPA5 (102433604): 78 kDa glucose-regulated protein [K09490; EC 5.6.1.10]
  111824975: NKG2-C type II integral membrane protein-like [K24233]
  HSPA2 (102429858): LOW QUALITY PROTEIN: heat shock-related 70 kDa protein 2 [K26598]
  TAPBPL (102421133): tapasin-related protein [K28445]
